Pathway: Folate transport and metabolism - Chromobacterium subtsugae
KEGG pathway csut04981
Organism: Chromobacterium subtsugae (Prokaryotes > Bacteria > Betaproteobacteria > Chromobacterium)
Genes are placed on KEGG's reference pathway by orthology. The organism may not use every step.
Only part of this genome's gene assignments is listed here.
Class: Organismal Systems > Digestive system

Genes:
  metH (U6115_01160): 5-methyltetrahydrofolate--homocysteine methyltransferase [K00548; EC 2.1.1.13]
  U6115_19495: thymidylate synthase [K00560; EC 2.1.1.45]
  glyA (U6115_18355): glycine hydroxymethyltransferase [K00600; EC 2.1.2.1]
